A KEGG organism pathway
Organism: Enterobacter soli (Prokaryotes > Bacteria > Enterobacteria > Enterobacter)
Derived from the reference map by orthology, which does not show that the pathway is active here.

## Interactions and regulation (reference wiring, genes placed by orthology)
* Orthophosphate is linked to Entas_0896 [phoR] (relation type not given).
* Entas_0896 [phoR] activates Entas_0895 [phoB] by phosphorylation.
* Entas_0895 [phoB] induces expression of Entas_0882 [ALP].
* Nitrate/Nitrite is linked to Entas_2424 [narX] and Entas_3177 [narQ] (relation type not given).
* Entas_2424 [narX] activates Entas_2425 [narL] by phosphorylation.
* Entas_2425 [narL] represses expression of Entas_0378 [frdA], Entas_0377 [frdB], Entas_0376 [frdC] and Entas_0375 [frdD].
* Entas_2425 [narL] induces expression of Entas_2238 [narG]/Entas_2422 [narG], Entas_2239 [narH]/Entas_2421 [narH], Entas_2240 [narJ]/Entas_2420 [narJ], Entas_2241 [narI]/Entas_2419 [narI], Entas_1974 [fdnG]/Entas_2221 [fdnG]/Entas_2222 [fdnG], Entas_1975 [fdnH]/Entas_2220 [fdnH] and Entas_1976 [fdnI]/Entas_2219 [fdnI].
* Entas_3177 [narQ] activates Entas_2425 [narL] by phosphorylation.
* Magnesium cation is linked to Entas_1663 [phoQ] (relation type not given).
* Entas_1663 [phoQ] activates Entas_1664 [phoP] by phosphorylation.
* Entas_1664 [phoP] induces expression of Entas_3367 [pagC].
* Polymyxin B is linked to Entas_1663 [phoQ] (relation type not given).
* Potassium cation is linked to Entas_4099 [envZ] (relation type not given).
* Entas_4099 [envZ] activates Entas_4100 [ompR] by phosphorylation.
* Entas_4100 [ompR] induces expression of Entas_2169 [ompC]/Entas_2965 [ompC] and Entas_1436 [ompF].
* D-Glucose 6-phosphate is linked to Entas_0037 [uhpC] (relation type not given).
* Entas_0037 [uhpC] activates Entas_0036 [uhpB].
* Entas_0036 [uhpB] activates Entas_0035 [uhpA] by phosphorylation.
* Entas_0035 [uhpA] induces expression of Entas_0038 [uhpT].
* Entas_1857 [rstB] activates Entas_1860 [rstA] by phosphorylation.
* Entas_4357 [cpxA] activates Entas_4356 [cpxR] by phosphorylation.
* Entas_4356 [cpxR] induces expression of Entas_0759 [degP] and Entas_3776 [mzrA].
* Entas_3776 [mzrA] activates Entas_4099 [envZ].
* Entas_0606 [creC] activates Entas_0605 [creB] by phosphorylation.
* D-Glucose is linked to the complex of Entas_2968 [rcsC] + Entas_0793 [rcsF] (relation type not given).
* The complex of Entas_2968 [rcsC] + Entas_0793 [rcsF] activates Entas_2966 [rcsD] by phosphorylation.
* Entas_2966 [rcsD] activates the complex of Entas_2747 [rcsA] + Entas_2967 [rcsB] by phosphorylation.
* Entas_2633 [sdiA] activates Entas_2631 [uvrY].
* Entas_3403 [csrA] induces expression of Entas_3485 [barA].
* Entas_3485 [barA] activates Entas_2631 [uvrY] by phosphorylation.
* Fe3+ is linked to Entas_3869 [basS] (relation type not given).
* Entas_3869 [basS] activates Entas_3868 [basR] by phosphorylation.
* Entas_3868 [basR] induces expression of Entas_4176 [arnB].
* Entas_2849 [baeS] activates Entas_2850 [baeR] by phosphorylation.
* Entas_2850 [baeR] induces expression of Entas_2848 [mdtD] and Entas_3178 [acrD].
* Entas_2850 [baeR] represses expression of Entas_2845 [mdtA], Entas_2846 [mdtB] and Entas_2847 [mdtC].
* L-Noradrenaline/L-Adrenaline activates Entas_3694 [qseC].
* Entas_3694 [qseC] activates Entas_3693 [qseB] by phosphorylation.
* Entas_3693 [qseB] induces expression of Entas_2647 [fliC], Entas_2639 [fliA], Entas_2601 [motA], Entas_2603 [flhD] and Entas_2602 [flhC].
* Potassium cation activates Entas_1187 [kdpD].
* Entas_1187 [kdpD] activates Entas_1186 [kdpE] by phosphorylation.
* Entas_1186 [kdpE] induces expression of Entas_1190 [kdpA], Entas_1189 [kdpB], Entas_1188 [kdpC] and Entas_1191 [kdpF].
* Ubiquinone/Menaquinone/2-Demethylmenaquinone inhibits Entas_3896 [arcB].
* Entas_3896 [arcB] activates Entas_0608 [arcA] by phosphorylation.
* Entas_0763 [glnD] activates Entas_3267 [glnB].
* Entas_3267 [glnB] activates Entas_4402 [glnL].
* Entas_4402 [glnL] activates Entas_4403 [glnG] by phosphorylation.
* Entas_4403 [glnG] induces expression of Entas_4401 [glnA].
* Nitrogen is linked to Entas_4402 [glnL] (relation type not given).
* L-Noradrenaline/L-Adrenaline is linked to Entas_3694 [qseC] (relation type not given).
* Entas_3694 [qseC] indirectly activates Entas_3270 [glrK].
* Entas_3270 [glrK] activates the complex of Entas_3268 [glrR] + Entas_3889 [rpoN] by phosphorylation.
* The complex of Entas_2599 [cheA] + Entas_2280 [aer] group (Entas_2280 [aer], Entas_3754 [aer], Entas_0424 [tsr], Entas_0444 [tsr], Entas_0547 [tsr], Entas_2153 [tsr], Entas_2287 [tar], Entas_2591 [tar], Entas_3753 [tar], Entas_2095 [trg], Entas_2185 [trg], Entas_2590 [tap], Entas_0402 [mcp], Entas_0438 [mcp], Entas_1655 [mcp], Entas_1879 [mcp], Entas_2434 [mcp], Entas_3672 [mcp], Entas_4509 [mcp]) + Entas_2598 [cheW] activates Entas_2587 [cheY], Entas_2588 [cheB] and Entas_2991 [cheV] by phosphorylation.
* Entas_2588 [cheB] inhibits Entas_2280 [aer] group by demethylation.
* Entas_2589 [cheR] activates Entas_2280 [aer] group by methylation.
* Citrate is linked to Entas_3555 [dpiB]/Entas_3643 [dpiB] (relation type not given).
* Entas_3555 [dpiB]/Entas_3643 [dpiB] activates Entas_3556 [dpiA]/Entas_3644 [dpiA] by phosphorylation.
* Entas_3556 [dpiA]/Entas_3644 [dpiA] induces expression of Entas_3640 [citC], Entas_3639 [citD], Entas_3638 [citE], Entas_3637 [citF], Entas_3636 [citX] and Entas_3635 [citG].
* Fumarate is linked to Entas_2761 [dcuS] (relation type not given).
* Entas_2761 [dcuS] activates Entas_2762 [dcuR] by phosphorylation.
* Entas_2762 [dcuR] induces expression of Entas_2612 [dcuB].
* Pyruvate activates Entas_2884 [btsS].
* Entas_2884 [btsS] activates Entas_2883 [btsR] by phosphorylation.
* Entas_2883 [btsR] induces expression of Entas_0525 [btsT].
* Pyruvate activates Entas_3125 [pyrS].
* Entas_3125 [pyrS] activates Entas_3126 [pyrR] by phosphorylation.
* Entas_3126 [pyrR] induces expression of Entas_0200 [oxlT].
* Entas_1603 [flgM] inhibits Entas_2639 [fliA].

## Genes
* Entas_0896: PAS/PAC sensor signal transduction histidine kinase [K07636; EC 2.7.13.3]
* Entas_0895: two component transcriptional regulator PhoB, winged helix family [K07657]
* Entas_0882: Alkaline phosphatase [K01077; EC 3.1.3.1]
* Entas_4444: phosphate ABC transporter, periplasmic phosphate-binding protein [K02040]
* Entas_1663: integral membrane sensor signal transduction histidine kinase [K07637; EC 2.7.13.3]
* Entas_1664: two component transcriptional regulator, winged helix family [K07660]
* Entas_3367: virulence-related outer membrane protein [K07804]
* Entas_4099: integral membrane sensor signal transduction histidine kinase [K07638; EC 2.7.13.3]
* Entas_4100: two component transcriptional regulator, winged helix family [K07659]
* Entas_2169: porin Gram-negative type [K09475]
* Entas_2965: porin Gram-negative type [K09475]
* Entas_1436: porin Gram-negative type [K09476]
* Entas_4357: integral membrane sensor signal transduction histidine kinase [K07640; EC 2.7.13.3]
* Entas_4356: two component transcriptional regulator, winged helix family [K07662]
* Entas_3776: hypothetical protein [K25864]
* Entas_1857: integral membrane sensor signal transduction histidine kinase [K07639; EC 2.7.13.3]
* Entas_1860: two component transcriptional regulator, winged helix family [K07661]
* Entas_0759: protease Do [K04771; EC 3.4.21.107]
* Entas_0606: integral membrane sensor signal transduction histidine kinase [K07641; EC 2.7.13.3]
* Entas_0605: two component transcriptional regulator, winged helix family [K07663]
* Entas_2849: integral membrane sensor signal transduction histidine kinase [K07642; EC 2.7.13.3]
* Entas_2850: two component transcriptional regulator, winged helix family [K07664]
* Entas_2845: Multidrug resistance protein mdtA [K07799]
* Entas_2846: Multidrug resistance protein mdtB [K07788]
* Entas_2847: Multidrug resistance protein mdtC [K07789]
* Entas_2848: multidrug resistance protein mdtD [K18326]
* Entas_3178: transporter, hydrophobe/amphiphile efflux-1 (HAE1) family [K18324]
* Entas_3869: integral membrane sensor signal transduction histidine kinase [K07643; EC 2.7.13.3]
* Entas_3868: two component transcriptional regulator, winged helix family [K07771]
* Entas_4176: UDP-4-amino-4-deoxy-L-arabinose--oxoglutarate aminotransferase [K07806; EC 2.6.1.87]
* Entas_1135: hypothetical protein [K07796]
* Entas_1134: putative copper efflux system periplasmic protein CusF [K07810]
* Entas_1136: efflux transporter, RND family, MFP subunit [K07798]
* Entas_1137: heavy metal efflux pump, CzcA family [K07787]
* Entas_3694: integral membrane sensor signal transduction histidine kinase [K07645; EC 2.7.13.3]
* Entas_3693: two component transcriptional regulator, winged helix family [K07666]
* Entas_2603: Transcriptional activator FlhD [K02403]
* Entas_2602: flagellar transcriptional activator FlhC [K02402]
* Entas_2647: flagellin domain protein [K02406]
* Entas_2639: RNA polymerase, sigma 28 subunit, FliA/WhiG [K02405]
* Entas_2601: flagellar motor stator protein MotA [K02556]
* Entas_1187: osmosensitive K+ channel signal transduction histidine kinase [K07646; EC 2.7.13.3]
* Entas_1186: two component transcriptional regulator, winged helix family [K07667]
* Entas_1190: Potassium-transporting ATPase A chain [K01546]
* Entas_1189: Potassium-transporting ATPase B chain [K01547; EC 7.2.2.6]
* Entas_1188: Potassium-transporting ATPase C chain [K01548]
* Entas_1191: K+-transporting ATPase, F subunit [K01545]
* Entas_3896: multi-sensor hybrid histidine kinase [K07648; EC 2.7.13.3]
* Entas_0608: two component transcriptional regulator, winged helix family [K07773]
* Entas_0001: Chromosomal replication initiator protein dnaA [K02313]
* Entas_2189: peptidase M15D vanX D-ala-D-ala dipeptidase [K08641; EC 3.4.13.22]
* Entas_1082: TonB-dependent siderophore receptor [K19611]
* Entas_3555: signal transduction histidine kinase regulating citrate/malate metabolism [K07700; EC 2.7.13.3]
* Entas_3643: signal transduction histidine kinase regulating citrate/malate metabolism [K07700; EC 2.7.13.3]
* Entas_3556: response regulator receiver and unknown domain protein [K07702]
* Entas_3644: response regulator receiver and unknown domain protein [K07702]
* Entas_3640: citrate lyase ligase [K01910; EC 6.2.1.22]
* Entas_3639: Citrate lyase acyl carrier protein [K01646]
* Entas_3638: citrate lyase, beta subunit [K01644; EC 4.1.3.34]
* Entas_3637: citrate lyase, alpha subunit [K01643; EC 2.8.3.10]
* Entas_3636: holo-ACP synthase CitX [K05964; EC 2.7.7.61]
* Entas_3635: triphosphoribosyl-dephospho-CoA synthase CitG [K05966; EC 2.4.2.52]
* Entas_2761: signal transduction histidine kinase regulating citrate/malate metabolism [K07701; EC 2.7.13.3]
* Entas_2762: response regulator receiver and unknown domain protein [K07703]
* Entas_2612: anaerobic c4-dicarboxylate antiporter, Dcu family [K07792]
* Entas_2203: NAD-dependent malic enzyme [K00027; EC 1.1.1.38]
* Entas_2268: malic protein NAD-binding protein [K00027; EC 1.1.1.38]
* Entas_2266: Citrate carrier protein [K11616]
* Entas_2884: signal transduction histidine kinase, LytS [K27882; EC 2.7.13.3]
* Entas_2883: two component transcriptional regulator, LytTR family [K27883]
* Entas_0525: carbon starvation protein CstA [K23676]
* Entas_3125: signal transduction histidine kinase, LytS [K27884; EC 2.7.13.3]
* Entas_3126: two component transcriptional regulator, LytTR family [K27885]
* Entas_0200: Oxalate/Formate Antiporter [K08177]
* Entas_2424: integral membrane sensor signal transduction histidine kinase [K07673; EC 2.7.13.3]
* Entas_2425: two component transcriptional regulator, LuxR family [K07684]
* Entas_3177: integral membrane sensor signal transduction histidine kinase [K07674; EC 2.7.13.3]
* Entas_2238: nitrate reductase, alpha subunit [K00370; EC 1.7.5.1, 1.7.99.-]
* Entas_2422: nitrate reductase, alpha subunit [K00370; EC 1.7.5.1, 1.7.99.-]
* Entas_2239: nitrate reductase, beta subunit [K00371; EC 1.7.5.1, 1.7.99.-]
* Entas_2421: nitrate reductase, beta subunit [K00371; EC 1.7.5.1, 1.7.99.-]
* Entas_2241: respiratory nitrate reductase, gamma subunit [K00374; EC 1.7.5.1, 1.7.99.-]
* Entas_2419: respiratory nitrate reductase, gamma subunit [K00374; EC 1.7.5.1, 1.7.99.-]
* Entas_2240: nitrate reductase molybdenum cofactor assembly chaperone [K00373]
* Entas_2420: nitrate reductase molybdenum cofactor assembly chaperone [K00373]
* Entas_1974: formate dehydrogenase, alpha subunit [K08348; EC 1.17.5.3]
* Entas_2221: formate dehydrogenase, alpha subunit [K08348; EC 1.17.5.3]
* Entas_2222: molybdopterin oxidoreductase Fe4S4 region [K08348; EC 1.17.5.3]
* Entas_1975: formate dehydrogenase, beta subunit [K08349]
* Entas_2220: formate dehydrogenase, beta subunit [K08349]
* Entas_1976: formate dehydrogenase, gamma subunit [K08350]
* Entas_2219: formate dehydrogenase, gamma subunit [K08350]
* Entas_0378: fumarate reductase, flavoprotein subunit [K00244; EC 1.3.5.1]
* Entas_0377: succinate dehydrogenase and fumarate reductase iron-sulfur protein [K00245; EC 1.3.5.1]
* Entas_0376: Fumarate reductase subunit C [K00246]
* Entas_0375: Fumarate reductase subunit D [K00247]
* Entas_0037: phosphoglycerate transporter [K07783]
* Entas_0036: integral membrane sensor signal transduction histidine kinase [K07675; EC 2.7.13.3]
* Entas_0035: two component transcriptional regulator, LuxR family [K07686]
* Entas_0038: phosphoglycerate transporter [K07784]
* Entas_0793: outer membrane lipoprotein [K06080]
* Entas_2968: integral membrane sensor hybrid histidine kinase [K07677; EC 2.7.13.3]
* Entas_2966: Hpt sensor signal transduction histidine kinase [K07676; EC 2.7.13.3]
* Entas_2747: regulatory protein LuxR [K07781]
* Entas_2967: two component transcriptional regulator, LuxR family [K07687]
* Entas_3485: multi-sensor hybrid histidine kinase [K07678; EC 2.7.13.3]
* Entas_2631: two component transcriptional regulator, LuxR family [K07689]
* Entas_2633: transcriptional regulator, LuxR family [K07782]
* Entas_3403: carbon storage regulator, CsrA [K03563]
* Entas_1026: two component transcriptional regulator, LuxR family [K07688]
* Entas_0554: hypothetical protein [K27078]
* Entas_0557: Spore coat protein U [K27078]
* Entas_2592: Spore coat protein U [K27078]
* Entas_2595: Spore coat protein U [K27078]
* Entas_2596: Spore coat protein U [K27078]
* Entas_0556: hypothetical protein [K07346]
* Entas_0745: Pili assembly chaperone [K07346]
* Entas_1276: Pili assembly chaperone [K07346]
* Entas_2594: type 1 pili usher pathway chaperone CsuC [K07346]
* Entas_3359: Pili assembly chaperone [K07346]
* Entas_4582: Pili assembly chaperone [K07346]
* Entas_4609: Pili assembly chaperone [K07346]
* Entas_0555: fimbrial biogenesis outer membrane usher protein [K07347]
* Entas_0746: fimbrial biogenesis outer membrane usher protein [K07347]
* Entas_2593: fimbrial biogenesis outer membrane usher protein [K07347]
* Entas_3358: fimbrial biogenesis outer membrane usher protein [K07347]
* Entas_4608: fimbrial biogenesis outer membrane usher protein [K07347]
* Entas_0763: UTP-GlnB uridylyltransferase, GlnD [K00990; EC 2.7.7.59]
* Entas_3267: nitrogen regulatory protein P-II [K04751]
* Entas_4402: signal transduction histidine kinase, nitrogen specific, NtrB [K07708; EC 2.7.13.3]
* Entas_4403: nitrogen metabolism transcriptional regulator, NtrC, Fis Family [K07712]
* Entas_4401: glutamine synthetase, type I [K01915; EC 6.3.1.2]
* Entas_3549: acetyl-CoA acetyltransferase [K00626; EC 2.3.1.9]
* Entas_4208: C4-dicarboxylate transport protein [K11103]
* Entas_3889: RNA polymerase, sigma 54 subunit, RpoN [K03092]
* Entas_3270: integral membrane sensor signal transduction histidine kinase [K07711; EC 2.7.13.3]
* Entas_3268: putative two component, sigma54 specific, transcriptional regulator [K07715]
* Entas_2589: MCP methyltransferase, CheR-type [K00575; EC 2.1.1.80]
* Entas_0402: methyl-accepting chemotaxis sensory transducer [K03406]
* Entas_0438: methyl-accepting chemotaxis sensory transducer [K03406]
* Entas_1655: methyl-accepting chemotaxis sensory transducer [K03406]
* Entas_1879: methyl-accepting chemotaxis sensory transducer [K03406]
* Entas_2434: methyl-accepting chemotaxis sensory transducer with Cache sensor [K03406]
* Entas_3672: methyl-accepting chemotaxis sensory transducer [K03406]
* Entas_4509: methyl-accepting chemotaxis sensory transducer [K03406]
* Entas_0424: methyl-accepting chemotaxis sensory transducer [K05874]
* Entas_0444: methyl-accepting chemotaxis sensory transducer [K05874]
* Entas_0547: methyl-accepting chemotaxis sensory transducer [K05874]
* Entas_2153: methyl-accepting chemotaxis sensory transducer [K05874]
* Entas_2287: methyl-accepting chemotaxis sensory transducer [K05875]
* Entas_2591: methyl-accepting chemotaxis sensory transducer [K05875]
* Entas_3753: methyl-accepting chemotaxis sensory transducer [K05875]
* Entas_2095: methyl-accepting chemotaxis sensory transducer [K05876]
* Entas_2185: methyl-accepting chemotaxis sensory transducer [K05876]
* Entas_2590: methyl-accepting chemotaxis sensory transducer [K05877]
* Entas_2280: methyl-accepting chemotaxis sensory transducer with Pas/Pac sensor [K03776]
* Entas_3754: methyl-accepting chemotaxis sensory transducer with Pas/Pac sensor [K03776]
* Entas_2598: CheW protein [K03408]
* Entas_2599: CheA signal transduction histidine kinase [K03407; EC 2.7.13.3]
* Entas_2587: response regulator receiver protein [K03413]
* Entas_2588: response regulator receiver modulated CheB methylesterase [K03412; EC 3.1.1.61, 3.5.1.44]
* Entas_2991: response regulator receiver modulated CheW protein [K03415]
* Entas_1159: ABC transporter related protein [K10004; EC 7.4.2.1]
* Entas_1160: polar amino acid ABC transporter, inner membrane subunit [K10002]
* Entas_1161: polar amino acid ABC transporter, inner membrane subunit [K10003]
* Entas_1162: ABC-type transporter, periplasmic subunit family 3 [K10001]
* Entas_4066: transcriptional regulator, Crp/Fnr family [K10914]
* Entas_2353: Enoyl-CoA hydratase/isomerase [K13816]
* Entas_2154: Glutaminase [K01425; EC 3.5.1.2]
* Entas_1211: cytochrome bd ubiquinol oxidase subunit I [K00425; EC 7.1.1.7]
* Entas_2311: cytochrome bd ubiquinol oxidase subunit I [K00425; EC 7.1.1.7]
* Entas_1212: cytochrome d ubiquinol oxidase, subunit II [K00426; EC 7.1.1.7]
* Entas_2312: cytochrome d ubiquinol oxidase, subunit II [K00426; EC 7.1.1.7]
* Entas_1213: cyd operon protein YbgT [K00424; EC 7.1.1.7]
* Entas_3715: type I secretion outer membrane protein, TolC family [K12340]
* Entas_2829: polysaccharide export protein [K01991]
* Entas_2877: polysaccharide export protein [K01991]
* Entas_2828: protein tyrosine phosphatase [K25307; EC 3.1.3.48]
* Entas_2876: protein tyrosine phosphatase [K25307; EC 3.1.3.48]
* Entas_2827: capsular exopolysaccharide family [K16692; EC 2.7.10.3]
* Entas_2875: capsular exopolysaccharide family [K16692; EC 2.7.10.3]
* Entas_4283: UDP-N-acetylglucosamine 2-epimerase [K01791; EC 5.1.3.14]
* Entas_4282: nucleotide sugar dehydrogenase [K02472; EC 1.1.1.336]
* Entas_1240: Pectinesterase [K01051; EC 3.1.1.11]
* Entas_1952: RNA polymerase, sigma-24 subunit, ECF subfamily [K23514]
* Entas_1951: anti-FecI sigma factor, FecR [K07165]
* Entas_1603: anti-sigma-28 factor, FlgM [K02398]

Name of this pathway: Two-component system - Enterobacter soli
KEGG pathway eas02020
Class: Environmental Information Processing > Signal transduction

Two-component signal transduction systems enable bacteria to sense, respond, and adapt to changes in their environment or in their intracellular state. Each two-component system consists of a sensor protein-histidine kinase (HK) and a response regulator (RR). In the prototypical two-component pathway, the sensor HK phosphorylates its own conserved His residue in response to a signal(s) in the environment. Subsequently, the phosphoryl group of HK is transferred onto a specific Asp residue on the RR. The activated RR can then effect changes in cellular physiology, often by regulating gene expression. Two-component pathways thus often enable cells to sense and respond to stimuli by inducing changes in transcription.
